Organism: Nocardia aurantia. Proteins placed by automatic annotation (unreviewed entries).

Sub-pathway: L-homocysteine from S-adenosyl-L-homocysteine
Step 1 of 1: adenosylhomocysteinase (EC 3.13.2.1). Genes: ahcY (NRB56_37730, A0A7K0DQY5)
  S-adenosyl-L-homocysteine + H2O = L-homocysteine + adenosine [RHEA:21708]

Pathway: L-homocysteine biosynthesis (amino-acid biosynthesis) in Nocardia aurantia.
